Organism: Notechis scutatus. Proteins placed by automatic annotation (unreviewed entries).

Sub-pathway: betaine aldehyde from choline (cytochrome c reductase route)
Step 1 of 1: choline dehydrogenase (EC 1.1.99.1). Genes: CHDH (A0A6J1UZY8)
  choline + A = betaine aldehyde + AH2 [RHEA:17433]

Pathway: betaine biosynthesis via choline pathway (amine and polyamine biosynthesis) in Notechis scutatus.
